A KEGG organism pathway
Organism: Aerococcus mictus (Prokaryotes > Bacteria > Bacilli > Aerococcus)
The steps and any description are KEGG's general ones. This genome's genes are matched to them by orthology.
Only part of this genome's gene assignments is listed here.

[Reaction sequence 1]
1. D-Fructose 6-phosphate => D-Glucosamine 6-phosphate. L-Glutamine + D-Fructose 6-phosphate <=> L-Glutamate + D-Glucosamine 6-phosphate (R00768, EC 2.6.1.16). Catalysed by glutamine---fructose-6-phosphate transaminase (isomerizing): glmS (DBT49_0003060).
2. D-Glucosamine 6-phosphate <=> alpha-D-Glucosamine 1-phosphate. alpha-D-Glucosamine 1-phosphate <=> D-Glucosamine 6-phosphate (R02060, EC 5.4.2.10). Catalysed by phosphoglucosamine mutase: glmM (DBT49_0000310).
3. alpha-D-Glucosamine 1-phosphate => N-Acetyl-alpha-D-glucosamine 1-phosphate. Acetyl-CoA + alpha-D-Glucosamine 1-phosphate <=> CoA + N-Acetyl-alpha-D-glucosamine 1-phosphate (R05332, EC 2.3.1.157). Catalysed by bifunctional UDP-N-acetylglucosamine pyrophosphorylase / glucosamine-1-phosphate N-acetyltransferase: glmU (DBT49_0007885).
4. N-Acetyl-alpha-D-glucosamine 1-phosphate => UDP-N-acetyl-alpha-D-glucosamine. UTP + N-Acetyl-alpha-D-glucosamine 1-phosphate <=> Diphosphate + UDP-N-acetyl-alpha-D-glucosamine (R00416, EC 2.7.7.23). Catalysed by bifunctional UDP-N-acetylglucosamine pyrophosphorylase / glucosamine-1-phosphate N-acetyltransferase: glmU.
5. UDP-N-acetyl-alpha-D-glucosamine => UDP-N-acetyl-3-(1-carboxyvinyl)-D-glucosamine. Phosphoenolpyruvate + UDP-N-acetyl-alpha-D-glucosamine <=> UDP-N-acetyl-3-(1-carboxyvinyl)-D-glucosamine + Orthophosphate (R00660, EC 2.5.1.7). Catalysed by UDP-N-acetylglucosamine 1-carboxyvinyltransferase: murA (DBT49_0004425), DBT49_0008045.
6. UDP-N-acetyl-3-(1-carboxyvinyl)-D-glucosamine => UDP-N-acetylmuramate. UDP-N-acetylmuramate + NAD+ <=> UDP-N-acetyl-3-(1-carboxyvinyl)-D-glucosamine + NADH + H+ (R03191, EC 1.3.1.98). Catalysed by UDP-N-acetylmuramate dehydrogenase: murB (DBT49_0006880). Alternatively: UDP-N-acetylmuramate + NADP+ <=> UDP-N-acetyl-3-(1-carboxyvinyl)-D-glucosamine + NADPH + H+ (R03192, EC 1.3.1.98). Catalysed by UDP-N-acetylmuramate dehydrogenase: murB.

[Reaction sequence 2]
1. alpha-D-Glucose => alpha-D-Glucose 6-phosphate. ATP + alpha-D-Glucose <=> ADP + alpha-D-Glucose 6-phosphate (R01786, EC 2.7.1.2). Catalysed by glucokinase: DBT49_0003040.
2. alpha-D-Glucose 6-phosphate <=> D-Glucose 1-phosphate. D-Glucose 1-phosphate <=> alpha-D-Glucose 6-phosphate (R00959, EC 5.4.2.2). Catalysed by phosphoglucomutase: DBT49_0008545.
3. D-Glucose 1-phosphate <=> UDP-glucose. UTP + D-Glucose 1-phosphate <=> Diphosphate + UDP-glucose (R00289, EC 2.7.7.9). Catalysed by UTP--glucose-1-phosphate uridylyltransferase: DBT49_0007025, galU (DBT49_0008570).

[Reaction sequence 3]
1. UDP-glucose <=> UDP-alpha-D-galactose (R00291, EC 5.1.3.2). Catalysed by UDP-glucose 4-epimerase: galE (DBT49_0007405).
2. UDP-alpha-D-galactose <=> UDP-alpha-D-galactofuranose (R00505, EC 5.4.99.9). Catalysed by UDP-galactopyranose mutase: glf (DBT49_0006130).

[Further reactions]
- D-Fructose 6-phosphate <=> D-Mannose 6-phosphate. D-Mannose 6-phosphate <=> D-Fructose 6-phosphate (R00772, EC 5.3.1.8). Catalysed by mannose-6-phosphate isomerase: manA (DBT49_0008930), DBT49_0008970.
- D-Glucosamine 6-phosphate => D-Fructose 6-phosphate. D-Glucosamine 6-phosphate + H2O <=> D-Fructose 6-phosphate + Ammonia (R00765, EC 3.5.99.6). Catalysed by glucosamine-6-phosphate deaminase: nagB (DBT49_0001200).
- N-Acetyl-D-mannosamine 6-phosphate <=> N-Acetyl-D-glucosamine 6-phosphate. N-Acetyl-D-glucosamine 6-phosphate <=> N-Acetyl-D-mannosamine 6-phosphate (R02087, EC 5.1.3.9). Catalysed by N-acylglucosamine-6-phosphate 2-epimerase: DBT49_0006745.
- N-Acetyl-D-glucosamine 6-phosphate => D-Glucosamine 6-phosphate. N-Acetyl-D-glucosamine 6-phosphate + H2O <=> D-Glucosamine 6-phosphate + Acetate (R02059, EC 3.5.1.25). Catalysed by N-acetylglucosamine-6-phosphate deacetylase: nagA (DBT49_0006735).
- N-Acetyl-D-glucosamine => N-Acetyl-D-glucosamine 6-phosphate. Protein N(pi)-phospho-L-histidine + N-Acetyl-D-glucosamine <=> Protein histidine + N-Acetyl-D-glucosamine 6-phosphate (R05199, EC 2.7.1.193). Catalysed by sugar PTS system EIIA component: DBT49_0008455; N-acetylglucosamine PTS system EIICBA or EIICB component: nagE (DBT49_0006400).
- N-Acetylmuramic acid 6-phosphate <=> N-Acetyl-D-glucosamine 6-phosphate. (R)-Lactate + N-Acetyl-D-glucosamine 6-phosphate <=> N-Acetylmuramic acid 6-phosphate + H2O (R08555, EC 4.2.1.126). Catalysed by N-acetylmuramic acid 6-phosphate etherase: murQ (DBT49_0009015).
- N-Acetylmuramate => N-Acetylmuramic acid 6-phosphate. N-Acetylmuramate + Protein N(pi)-phospho-L-histidine <=> N-Acetylmuramic acid 6-phosphate + Protein histidine (R08559, EC 2.7.1.192). Catalysed by sugar PTS system EIIA component: DBT49_0008455.
- alpha-D-Glucose 6-phosphate <=> beta-D-Fructose 6-phosphate (R02740, EC 5.3.1.9). Catalysed by glucose-6-phosphate isomerase: DBT49_0004080.
- alpha-D-Glucose 6-phosphate <=> D-Fructose 6-phosphate (R13199, EC 5.3.1.9). Catalysed by glucose-6-phosphate isomerase: DBT49_0004080.
- D-Glucose 1-phosphate <=> ADP-glucose. ATP + D-Glucose 1-phosphate <=> Diphosphate + ADP-glucose (R00948, EC 2.7.7.27). Catalysed by glucose-1-phosphate adenylyltransferase: DBT49_0004725, glgD (DBT49_0004730).
- UDP-glucose => UDP-6-sulfoquinovose. UDP-glucose + Sulfite <=> UDP-6-sulfoquinovose + H2O (R05775, EC 3.13.1.1). Catalysed by UDP-sulfoquinovose synthase: DBT49_0000980.
- UDP-L-arabinose <=> UDP-L-arabinofuranose (R09009, EC 5.4.99.9). Catalysed by UDP-galactopyranose mutase: glf.
- D-Mannose => D-Mannose 6-phosphate. Protein N(pi)-phospho-L-histidine + D-Mannose <=> Protein histidine + D-Mannose 6-phosphate (R02630, EC 2.7.1.191). Catalysed by mannose PTS system EIIA component: DBT49_0008785; mannose PTS system EIIAB component: DBT49_0006800; mannose PTS system EIID component: DBT49_0006790.
- D-Glucose => alpha-D-Glucose 6-phosphate. Protein N(pi)-phospho-L-histidine + D-Glucose <=> Protein histidine + alpha-D-Glucose 6-phosphate (R02738, EC 2.7.1.199). Catalysed by sugar PTS system EIIA component: DBT49_0008455; glucose PTS system EIICB or EIICBA component: DBT49_0006740; glucose PTS system EIICBA or EIICB component: DBT49_0005300.

This pathway is Amino sugar and nucleotide sugar metabolism - Aerococcus mictus.
KEGG pathway amit00520
Class: Metabolism > Glycan biosynthesis and metabolism

[Modules complete in this genome]
- UDP-Glc biosynthesis, Glc => UDP-Glc (M00549)
- UDP-GlcNAc biosynthesis, prokaryotes, Fru-6P => UDP-GlcNAc (M00909)
- UDP-MurNAc biosynthesis, Fru-6P => UDP-MurNAc (M00995)
- UDP-Galf biosynthesis, UDP-Glc => UDP-Galf (M01004)
